Pathway: Peroxisome - Mitsuaria sp. 7
KEGG pathway miu04146
Organism: Mitsuaria sp. 7 (Prokaryotes > Bacteria > Betaproteobacteria > Roseateles)
Genes are placed on KEGG's reference pathway by orthology. The organism may not use every step.
Class: Cellular Processes > Transport and catabolism

Genes:
* ABE85_02310: hypothetical protein [K01796; EC 5.1.99.4]
* ABE85_16305: long-chain fatty acid--CoA ligase [K01897; EC 6.2.1.3]
* ABE85_23475: AMP-binding acetyl-CoA synthetase [K01897; EC 6.2.1.3]
* ABE85_24065: long-chain fatty acid--CoA ligase [K01897; EC 6.2.1.3]
* ABE85_01315: isocitrate dehydrogenase [K00031; EC 1.1.1.42]
* ABE85_26070: hydroxymethylglutaryl-CoA lyase [K01640; EC 4.1.3.4]
* ABE85_04915: catalase [K03781; EC 1.11.1.6]
* ABE85_22495: catalase [K03781; EC 1.11.1.6]
* ABE85_10665: superoxide dismutase [K04565; EC 1.15.1.1]
* ABE85_12255: superoxide dismutase [K04565; EC 1.15.1.1]
* ABE85_01250: superoxide dismutase [K04564; EC 1.15.1.1]
* ABE85_08575: superoxide dismutase [K04564; EC 1.15.1.1]
